# Coenzyme metabolism > iron-sulfur cluster assembly machinery > mitochondrial ISC system > export machinery > transport protein (ATM)

Organism: Marchantia polymorpha
Source: MapMan bin assignment (MapMan store resource 538)

Genes assigned to this bin (2):
- mapoly0049s0019
- mapoly0001s0331

Identifier: 7.11.2.3.1
Parent bin: Coenzyme metabolism > iron-sulfur cluster assembly machinery > mitochondrial ISC system > export machinery
